Glycolysis/gluconeogenesis in Bifidobacterium longum ERR2230158
Subsystem of AGORA2 Bifidobacterium longum ERR2230158, a genome-scale metabolic model of Bifidobacterium longum ERR2230158, version 2.01. It holds 22 reactions and 21 genes.

- Ethanol + NAD+ <-> Acetaldehyde + H+ + NADH in the cytosol. alcohol dehydrogenase (ethanol) (EC 1.1.1.1, 1.1.1.71), encoded by ERR2230158.contigs.RAST.CDS.1182 or ERR2230158.contigs.RAST.CDS.1003.
- Acetaldehyde + H2O + NAD+ -> Acetate + 2 H+ + NADH in the cytosol. Aldehyde Dehydrogenase (Acetaldehyde, NAD) (EC 1.2.1.3, 1.2.1.5), encoded by ERR2230158.contigs.RAST.CDS.602.
- D-Glycerate 2-phosphate <-> H2O + Phosphoenolpyruvate in the cytosol. Enolase (EC 4.2.1.11), encoded by ERR2230158.contigs.RAST.CDS.1800.
- ADP + H+ + Phosphoenolpyruvate -> ATP + Pyruvate in the cytosol. Pyruvate Kinase (EC 2.7.1.40), encoded by ERR2230158.contigs.RAST.CDS.1766.
- L-lactate + NAD+ <-> H+ + NADH + Pyruvate in the cytosol. L-Lactate Dehydrogenase (EC 1.1.1.27), encoded by ERR2230158.contigs.RAST.CDS.76 or ERR2230158.contigs.RAST.CDS.709.
- beta D-glucose <-> D-glucose in the cytosol. aldose 1-epimerase (glucose), reversible (EC 5.1.3.3), encoded by ERR2230158.contigs.RAST.CDS.1370.
- ATP + D-glucose -> ADP + D-Glucose 6-phosphate + H+ in the cytosol. Hexokinase (D-Glucose:ATP) (EC 2.7.1.1, 2.7.1.2), no gene assigned.
- D-Glucose 6-phosphate <-> beta-D-glucose 6-phosphate in the cytosol. alpha-D-Glucose 6-phosphate ketol-isomerase (EC 5.3.1.9), encoded by ERR2230158.contigs.RAST.CDS.164.
- beta-D-glucose 6-phosphate <-> D-Fructose 6-phosphate in the cytosol. beta-D-Glucose 6-phosphate ketol-isomerase (EC 5.3.1.9), encoded by ERR2230158.contigs.RAST.CDS.164.
- ATP + D-Fructose 6-phosphate -> ADP + D-Fructose 1,6-bisphosphate + H+ in the cytosol. Phosphofructokinase (EC 2.7.1.11), no gene assigned.
- D-Fructose 1,6-bisphosphate <-> Dihydroxyacetone phosphate + Glyceraldehyde 3-phosphate in the cytosol. Fructose-Bisphosphate Aldolase (EC 4.1.2.13), encoded by ERR2230158.contigs.RAST.CDS.413.
- Dihydroxyacetone phosphate <-> Glyceraldehyde 3-phosphate in the cytosol. Triose-Phosphate Isomerase (EC 5.3.1.1), encoded by ERR2230158.contigs.RAST.CDS.78.
- Glyceraldehyde 3-phosphate + NAD+ + phosphate <-> 3-Phospho-D-glyceroyl phosphate + H+ + NADH in the cytosol. Glyceraldehyde-3-Phosphate Dehydrogenase (EC 1.2.1.12, 1.2.1.59), encoded by ERR2230158.contigs.RAST.CDS.771.
- 3-Phospho-D-glyceroyl phosphate + H2O -> 3-Phospho-D-glycerate + H+ + phosphate in the cytosol. Acylphosphatase (EC 3.6.1.7), encoded by ERR2230158.contigs.RAST.CDS.694.
- 3-Phospho-D-glycerate + ATP <-> 3-Phospho-D-glyceroyl phosphate + ADP in the cytosol. Phosphoglycerate Kinase (EC 2.7.2.3), encoded by ERR2230158.contigs.RAST.CDS.79.
- D-Glycerate 2-phosphate <-> 3-Phospho-D-glycerate in the cytosol. Phosphoglycerate Mutase (EC 5.4.2.1, 5.4.2.11, 5.4.2.12), encoded by ERR2230158.contigs.RAST.CDS.1997 or ERR2230158.contigs.RAST.CDS.1747.
- D-Glucose 6-phosphate <-> D-Fructose 6-phosphate in the cytosol. Glucose-6-Phosphate Isomerase (EC 5.3.1.9), encoded by ERR2230158.contigs.RAST.CDS.164.
- D-Glucose 1-phosphate <-> D-Glucose 6-phosphate in the cytosol. Phosphoglucomutase (EC 5.4.2.2, 5.4.2.5, 5.4.2.8), encoded by ERR2230158.contigs.RAST.CDS.2022 or ERR2230158.contigs.RAST.CDS.1782.
- ATP + D-Glucose 1-phosphate + H+ -> ADP alpha-D-glucoside(2-) + Diphosphate in the cytosol. glucose-1-phosphate adenylyltransferase (EC 2.7.7.27), encoded by ERR2230158.contigs.RAST.CDS.1624 and unknown gene.
- dihydrolipoamide + NAD+ -> H+ + lipoamide + NADH in the cytosol. pyruvate dehydrogenase (dihydrolipoamide dehydrogenase) (EC 1.8.1.4), encoded by ERR2230158.contigs.RAST.CDS.1851 or ERR2230158.contigs.RAST.CDS.1231.
- ATP + D-Tagatose 6-phosphate -> ADP + H+ + D-Tagatose 1,6-biphosphate in the cytosol. Phosphofructokinase (EC 2.7.1.11), no gene assigned.
- D-Glyceraldehyde + H2O + NAD+ <-> D-glycerate + 2 H+ + NADH in the cytosol. D-Glyceraldehyde:NAD+ Oxidoreductase Ec:1.2.1.3, encoded by ERR2230158.contigs.RAST.CDS.602.